Organism: Thermodesulfovibrio aggregans. Proteins placed by automatic annotation (unreviewed entries).

Sub-pathway: D-glycero-alpha-D-manno-heptose 7-phosphate and D-glycero-beta-D-manno-heptose 7-phosphate from sedoheptulose 7-phosphate
Step 1 of 1: D-sedoheptulose-7-phosphate isomerase (EC 5.3.1.28). Genes: gmhA (TAGGR_11267, A0A0U9HQ01)
  2 D-sedoheptulose 7-phosphate = D-glycero-alpha-D-manno-heptose 7-phosphate + D-glycero-beta-D-manno-heptose 7-phosphate [RHEA:27489]

Pathway: D-glycero-D-manno-heptose 7-phosphate biosynthesis (carbohydrate biosynthesis) in Thermodesulfovibrio aggregans.
